Isopentenyl diphosphate biosynthesis via DXP pathway in Anaerosphaera multitolerans

Class: Isoprenoid biosynthesis. Proteins placed by automatic annotation (unreviewed entries).

Sub-pathway: isopentenyl diphosphate from 1-deoxy-D-xylulose 5-phosphate
Step 2 of 6: 2-C-methyl-D-erythritol 4-phosphate cytidylyltransferase (EC 2.7.7.60). Genes: ispD (EF514_04910, A0A437S7M3)
  2-C-methyl-D-erythritol 4-phosphate + CTP + H(+) = 4-CDP-2-C-methyl-D-erythritol + diphosphate [RHEA:13429]
Step 3 of 6: 4-(cytidine 5'-diphospho)-2-C-methyl-D-erythritol kinase (EC 2.7.1.148). Genes: ispE (EF514_04310, A0A437S7P9)
  4-CDP-2-C-methyl-D-erythritol + ATP = 4-CDP-2-C-methyl-D-erythritol 2-phosphate + ADP + H(+) [RHEA:18437]
Step 4 of 6: 2-C-methyl-D-erythritol 2,4-cyclodiphosphate synthase (EC 4.6.1.12). Genes: ispF (EF514_04905, A0A437S7V5)
  4-CDP-2-C-methyl-D-erythritol 2-phosphate = 2-C-methyl-D-erythritol 2,4-cyclic diphosphate + CMP [RHEA:23864]
Step 5 of 6: (E)-4-hydroxy-3-methylbut-2-enyl-diphosphate synthase (flavodoxin) (EC 1.17.7.3). Genes: ispG (EF514_08880, A0A437S596)
  (2E)-4-hydroxy-3-methylbut-2-enyl diphosphate + oxidized [flavodoxin] + H2O + 2 H(+) = 2-C-methyl-D-erythritol 2,4-cyclic diphosphate + reduced [flavodoxin] [RHEA:43604]
Step 6 of 6: 4-hydroxy-3-methylbut-2-enyl diphosphate reductase (EC 1.17.7.4). Genes: ispH (EF514_04980, A0A437S7U8)
  isopentenyl diphosphate + 2 oxidized [2Fe-2S]-[ferredoxin] + H2O = (2E)-4-hydroxy-3-methylbut-2-enyl diphosphate + 2 reduced [2Fe-2S]-[ferredoxin] + 2 H(+) [RHEA:24488]
  dimethylallyl diphosphate + 2 oxidized [2Fe-2S]-[ferredoxin] + H2O = (2E)-4-hydroxy-3-methylbut-2-enyl diphosphate + 2 reduced [2Fe-2S]-[ferredoxin] + 2 H(+) [RHEA:24825]
